Organism: Faecalibacillus intestinalis. Proteins placed by automatic annotation (unreviewed entries).

Sub-pathway: CTP from cytidine
Step 1 of 3: uridine/cytidine kinase (EC 2.7.1.48). Genes: udk (C7U54_03275, A0A2T3G570)
  uridine + ATP = UMP + ADP + H(+) [RHEA:16825]
  cytidine + ATP = CMP + ADP + H(+) [RHEA:24674]

Pathway: CTP biosynthesis via salvage pathway (pyrimidine metabolism) in Faecalibacillus intestinalis.
